# Corynebacterium sp. SCR221107

Carbohydrate-active enzymes of this genome, by CAZy family (locus or protein name [GenBank protein]).
Taxonomy ID: 3017361
Lineage: cellular organisms; Bacteria; Bacillati; Actinomycetota; Actinomycetes; Mycobacteriales; Corynebacteriaceae; Corynebacterium; unclassified Corynebacterium
Glycoside Hydrolases (GH) in 18 proteins; GlycosylTransferases (GT) in 27 proteins; Carbohydrate Esterases (CE) in 5 proteins; Carbohydrate-Binding Modules (CBM) in 2 proteins

GH3 (1): PAB09_11975 [WBT08563.1]
GH13 (4): PAB09_05830 [WBT09809.1]; PAB09_02310 [WBT09191.1]; PAB09_00260 [WBT08835.1]; PAB09_02305 (PulA) [WBT09190.1]
GH15 (1): PAB09_12540 [WBT08666.1]
GH23 (1): PAB09_03505 [WBT09405.1]
GH32 (2): PAB09_05315 [WBT09721.1]; PAB09_02340 [WBT09196.1]
GH76 (1): PAB09_11655 [WBT10120.1]
GH77 (1): PAB09_09635 (MalQ) [WBT08150.1]
GH183 (1): PAB09_12090 [WBT08584.1]
GHnc (4): PAB09_04255 [WBT09994.1]; PAB09_04565 (fragment) [WBT10001.1]; PAB09_04825 [WBT09634.1]; PAB09_04165 [WBT09520.1]
GT2 (6): PAB09_01615 [WBT09068.1]; PAB09_12170 [WBT08600.1]; PAB09_01610 [WBT09067.1]; PAB09_00860 [WBT08942.1]; PAB09_03100 [WBT09331.1]; PAB09_06875 [WBT07671.1]
GT4 (8): PAB09_08975 [WBT08033.1]; PAB09_07710 [WBT07814.1]; PAB09_01735 (MshA) [WBT09088.1]; PAB09_09410 [WBT08110.1]; PAB09_01965 [WBT09131.1]; PAB09_09420 [WBT08112.1]; PAB09_12020 [WBT08571.1]; PAB09_05325 (GlgA) [WBT09723.1]
GT20 (1): PAB09_10890 [WBT08365.1]
GT28 (1): PAB09_08845 (MurG) [WBT08011.1]
GT35 (1): PAB09_08595 [WBT07962.1]
GT39 (1): PAB09_04540 [WBT10000.1]
GT51 (2): PAB09_12570 [WBT10133.1]; PAB09_01395 [WBT09030.1]
GT53 (1): PAB09_00820 [WBT08934.1]
GT81 (1): PAB09_05295 (fragment) [WBT09717.1]
GT85 (1): PAB09_00825 [WBT08935.1]
GT87 (2): PAB09_11320 [WBT08445.1]; PAB09_08945 [WBT08027.1]
GT89 (1): PAB09_12155 [WBT08597.1]
GTnc (1): PAB09_09390 [WBT08106.1]
CE1 (2): PAB09_12145 [WBT08595.1]; PAB09_12150 [WBT08596.1]
CE9 (1): PAB09_03285 [WBT09366.1]
CE14 (2): PAB09_04890 (McA) [WBT09646.1]; PAB09_05200 [WBT09704.1]
CBM48+GH13 (2): PAB09_08690 (GlgX) [WBT07981.1]; PAB09_05825 (GlgB) [WBT09808.1]